EMBL GEMs Enterovibrio nigricans DSM 22720: Glycine and Serine Metabolism
Organism: Enterovibrio nigricans DSM 22720
9 reactions and 14 genes.
The model file names no subsystems; reactions are grouped by the subsystem or pathway that their identifiers have in BiGG, VMH, KEGG or MetaCyc, so a group may be only a fragment of its pathway.

- L-Alanine + Glyoxylate ⇌ Glycine + Pyruvate in the cytosol. Alanine glyoxylate aminotransferase  irreversible (EC 2.6.1.44), encoded by WP_078753800.1.
- L-Serine + 5,6,7,8-Tetrahydrofolate ⇌ Glycine + H2O + 5,10-Methylenetetrahydrofolate in the cytosol. Glycine hydroxymethyltransferase, reversible (EC 2.1.2.1), encoded by WP_078751131.1.
- Acetyl-CoA + Glycine ⇌ L-2-Amino-3-oxobutanoate + Coenzyme A in the cytosol. Glycine C-acetyltransferase (EC 2.3.1.37), encoded by WP_078752143.1.
- ATP + (R)-Glycerate → D-Glycerate 2-phosphate + ADP + H+ in the cytosol. Glycerate kinase (EC 2.7.1.31), encoded by WP_078750840.1.
- 3-Phospho-D-glycerate + Nicotinamide adenine dinucleotide → 3-Phosphohydroxypyruvate + H+ + Nicotinamide adenine dinucleotide - reduced in the cytosol. Phosphoglycerate dehydrogenase (EC 1.1.1.95), encoded by WP_078750955.1 or WP_078751834.1.
- 3-Phosphohydroxypyruvate + L-Glutamate → 2-Oxoglutarate + O-Phospho-L-serine in the cytosol. Phosphoserine transaminase (EC 2.6.1.52), encoded by WP_078751271.1.
- H2O + O-Phospho-L-serine → Phosphate + L-Serine in the cytosol. Phosphoserine phosphatase (L-serine) (EC 3.1.3.3), encoded by WP_078750608.1 or WP_078754097.1.
- L-Serine → Ammonium + Pyruvate in the cytosol. L-serine deaminase (EC 4.3.1.19), encoded by WP_078752976.1 or WP_078753075.1 or WP_078753781.1 or WP_078754156.1.
- Nicotinamide adenine dinucleotide + L-Threonine → L-2-Amino-3-oxobutanoate + H+ + Nicotinamide adenine dinucleotide - reduced in the cytosol. L-threonine dehydrogenase (EC 1.1.1.103), encoded by WP_078752144.1.

Genes: WP_078753800.1, WP_078751131.1, WP_078752143.1, WP_078750840.1, WP_078750955.1, WP_078751834.1, WP_078751271.1, WP_078750608.1, WP_078754097.1, WP_078752976.1, WP_078753075.1, WP_078753781.1, WP_078754156.1, WP_078752144.1